GMP biosynthesis via salvage pathway in Chromohalobacter beijerinckii

Class: Purine metabolism. Proteins placed by automatic annotation (unreviewed entries).

Sub-pathway: GMP from guanine
Step 1 of 1: hypoxanthine phosphoribosyltransferase (EC 2.4.2.8); xanthine phosphoribosyltransferase (EC 2.4.2.22). Genes: gpt (BTW10_16090, A0A1Q8T953)
  IMP + diphosphate = hypoxanthine + 5-phospho-alpha-D-ribose 1-diphosphate [RHEA:17973]
  GMP + diphosphate = guanine + 5-phospho-alpha-D-ribose 1-diphosphate [RHEA:25424]
  XMP + diphosphate = xanthine + 5-phospho-alpha-D-ribose 1-diphosphate [RHEA:10800]
